Organism: Actinobaculum suis. Proteins placed by automatic annotation (unreviewed entries).

Sub-pathway: nicotinate D-ribonucleotide from nicotinate
Step 1 of 1: nicotinate phosphoribosyltransferase (EC 6.3.4.21). Genes: SAMN05421878_11027 (A0A1G7D7J8)
  5-phospho-alpha-D-ribose 1-diphosphate + nicotinate + ATP + H2O = nicotinate beta-D-ribonucleotide + ADP + phosphate + diphosphate [RHEA:36163]

Sub-pathway: deamido-NAD(+) from nicotinate D-ribonucleotide
Step 1 of 1: nicotinate-nucleotide adenylyltransferase (EC 2.7.7.18). Genes: nadD (SAMN05421878_1149, A0A1G7DZN9)
  nicotinate beta-D-ribonucleotide + ATP + H(+) = deamido-NAD(+) + diphosphate [RHEA:22860]

Sub-pathway: NAD(+) from deamido-NAD(+) (L-Gln route)
Step 1 of 1: NAD(+) synthase (glutamine-hydrolyzing) (EC 6.3.5.1). Genes: SAMN05421878_10361 (A0A1G7ASZ1)
  deamido-NAD(+) + L-glutamine + ATP + H2O = L-glutamate + AMP + diphosphate + NAD(+) + H(+) [RHEA:24384]

Pathway: NAD(+) biosynthesis (cofactor biosynthesis) in Actinobaculum suis.
